Organism: Homo sapiens

Predicted complexes listed under this subunit:
[this subunit], PPP2R1B, PPP2R5E [hu.MAP2]
[this subunit], PPP2R2A, PPP2R2D, PABIR1 [hu.MAP]
[this subunit], PPP2R2A, PPP2R5D, PPP2R2D, PABIR1 [hu.MAP]
[this subunit], PPP2R1B, EIF4A1, PPP2CA, PPP2R5E [hu.MAP2]
PTPRD, [this subunit], PPFIA1, PPP2R5D [Compleat, NetworkBlast]
[this subunit], PPP2R1B, PPP2R2A, PPP2CA, PPP2R5D [Havugimana2012]
[this subunit], MTREX, RAC3, PPP2R2D, ZCCHC8 [Compleat, NetworkBlast]
MCC, NOS1, [this subunit], STRN3, PDCD10, DRG1 [Compleat, NetworkBlast]
ERN1, [this subunit], MTREX, PPP2R2D, ZCCHC8, RBM7 [Compleat, NetworkBlast]
[this subunit], CTRL, MTREX, PPP2R2D, ZCCHC8, CDCA4 [Compleat, NetworkBlast]
MAP2K7, [this subunit], PSMB2, STRN3, PPFIA1, PPP2R5D [Compleat, NetworkBlast]
[this subunit], CTRL, MTREX, SERTAD2, PPP2R2D, ZCCHC8 [Compleat, NetworkBlast]
[this subunit], PPP2R1B, PPP2CA, PPFIA1, PPP2R5C, PPP2R5D, SERTAD4, PPME1 [hu.MAP]
NOS1, [this subunit], STRN3, STRIP1, SIKE1, PDCD10, CTTNBP2NL [Compleat, NetworkBlast]
[this subunit], FOXC1, SERTAD2, SGO2, IER5, PABIR1, IER2, SERTAD4, TBCCD1, PPP2R2C, PPME1 [hu.MAP3]
NOS1, [this subunit], STRN3, PPP2R5D, SLMAP, STRIP1, SIKE1, PDCD10, CTTNBP2NL [Compleat, NetworkBlast]
TCP1, [this subunit], CCT6A, CCT5, CCT8, IGBP1, CCT2, STRN3, PPP2R2D, CCT7, TRIM36 [Compleat, NetworkBlast]
TCP1, [this subunit], ARRB2, CCT6A, CCT5, CCT8, IGBP1, CCT2, MERTK, STRN3, PPP2R2D, CCT7 [Compleat, NetworkBlast]
TCP1, [this subunit], CCT6A, CTRL, CCT5, CCT8, IGBP1, CCT2, STRN3, ATAD3B, PPP2R2D, CCT7 [Compleat, NetworkBlast]
GMNN, [this subunit], DYNLL1, CDR2, CENPE, SLMAP, ZMYM4, POGZ, TLK2, SIKE1, CDT1, FGFR1OP2, NXF1, UBQLN1 [Compleat, NetworkBlast]
TSPO, IPO5, XPO1, HSBP1, RPN2, [this subunit], ABCC1, TMEM33, CYP4F2, CAND1, RDH13, TMX3, IPO9, EHD1, SEC61A2 [Compleat, NetworkBlast]
GFPT2, RPN1, EPRS1, [this subunit], GK, ABCC1, IDH3A, CCT8, CLTC, SLC25A11, CYP24A1, QNG1, SLC27A4, IPO9, EHD1 [Compleat, NetworkBlast]
GFPT2, RPN1, [this subunit], GK, CCT6A, CCT8, CLTC, SLC25A11, CYP24A1, QNG1, SLC27A4, MTARC2, IPO9, EHD1, ARL8B [Compleat, NetworkBlast]
IPO5, XPO1, SGPL1, RPN2, [this subunit], ABCC1, DDOST, TMEM41B, CAND1, STING1, RDH13, TMX3, IPO9, SEC61A2, TECR [Compleat, NetworkBlast]
IPO5, XPO1, HSBP1, SGPL1, RPN2, [this subunit], ABCC1, TMEM41B, CAND1, RDH13, TMX3, MBOAT7, IPO9, SEC61A2, TECR [Compleat, NetworkBlast]
TSPO, IPO5, KPNA4, HSBP1, RPN2, [this subunit], ABCC1, TMEM33, SNAI3, UBR4, CAND1, FAM162A, IPO9, SEC61A2, TECR [Compleat, NetworkBlast]
TSPO, IPO5, HSBP1, RPN2, [this subunit], ABCC1, DDOST, TMEM33, SNAI3, ZDHHC20, CAND1, IPO9, SEC61A2, OSTC, TECR [Compleat, NetworkBlast]
GFPT2, IPO7, SGPL1, EPRS1, CANX, [this subunit], GK, ABCC1, IDH3A, SLC25A3, SLC25A11, CYP24A1, IPO9, SEC63, NFS1 [Compleat, NetworkBlast]
IPO5, XPO1, RPN2, [this subunit], ABCC1, PHB1, DDOST, SLC25A11, CLN3, TMEM41B, CAND1, RDH13, IPO9, SEC61A2, TECR [Compleat, NetworkBlast]
IPO5, KPNA4, XPO1, SGPL1, RPN2, [this subunit], ABCC1, SLC25A11, TMEM41B, CAND1, RDH13, TMX3, IPO9, SEC61A2, TECR [Compleat, NetworkBlast]
IPO7, SGPL1, EPRS1, PDHB, [this subunit], GK, ABCC1, HADHA, IDH3A, SLC25A3, SLC25A11, CYP24A1, IPO9, SEC62, SEC63 [Compleat, NetworkBlast]
TSPO, IPO5, KPNA4, XPO1, HSBP1, RPN2, [this subunit], ABCC1, TMEM33, TMEM41B, CAND1, FAM162A, IPO9, SEC61A2, TECR [Compleat, NetworkBlast]
IPO5, KPNA4, RPN2, ATP1A1, STOM, [this subunit], ABCC1, DDOST, CLTC, FOXC1, TMEM41B, ZDHHC17, IPO9, SEC61A2, TECR [Compleat, NetworkBlast]
VPS4B, RPN1, ODC1, ETFA, PRKCSH, CANX, [this subunit], SSR1, SSR4, SLC25A3, CYP24A1, SLC27A4, IPO9, ABCA3, SEC61A2 [Compleat, NetworkBlast]
KPNA4, VPS4B, RPN1, EPRS1, ODC1, PRKCSH, CANX, [this subunit], GK, SLC25A3, CYP24A1, SLC27A4, IPO9, ABCA3, SEC61A2 [Compleat, NetworkBlast]
IPO5, XPO1, RPN2, P4HA1, [this subunit], ABCC1, CYP4F2, SLC25A11, TMEM41B, CAND1, RDH13, TMX3, IPO9, SEC61A2, TECR [Compleat, NetworkBlast]
STK25, STRN, TCP1, [this subunit], PPP2R1B, CCT8, PPP2CB, PPP2CA, STRN3, SLMAP, STRIP1, STRN4, STK26, STRIP2, STK24 [Compleat, NetworkBlast]
TSPO, IPO5, KPNA4, XPO1, TGM1, [this subunit], ABCC1, DDOST, CCT8, SLC25A11, SERTAD2, PPP2R2D, RDH13, IPO9, SEC61A2 [Compleat, NetworkBlast]
IPO7, SGPL1, EPRS1, [this subunit], ABCC1, RPS10, IDH3A, SLC25A3, SLC25A11, CYP24A1, RDH13, SPDL1, IPO9, TECR, SEC63 [Compleat, NetworkBlast]
SGPL1, EPRS1, [this subunit], ABCC1, IDH3A, SLC25A3, SLC25A11, CYP24A1, TRA2A, RDH13, SPDL1, IPO9, TECR, SEC63, NFS1 [Compleat, NetworkBlast]
KPNA4, VPS4B, RPN1, ETFA, PRKCSH, CANX, [this subunit], GK, SLC25A3, CYP24A1, SLC27A4, IPO9, ABCA3, GPATCH1, SEC61A2 [Compleat, NetworkBlast]
KPNA4, IMPA2, VPS4B, EPRS1, CANX, [this subunit], GK, IDH3A, SLC25A3, SLC25A11, CYP24A1, IPO9, ABCA3, SEC61A2, SEC63 [Compleat, NetworkBlast]
RPN1, RPN2, [this subunit], DDOST, IDH3A, CCT8, TMEM33, SLC25A3, CYP24A1, SNAI3, SLC27A4, GCDH, IPO9, SEC61A2, UBIAD1 [Compleat, NetworkBlast]
KPNA4, RPN1, ETFA, PRKCSH, HSP90B1, CANX, [this subunit], GK, TMEM33, SLC25A3, CYP24A1, HSD17B12, IPO9, ABCA3, SEC61A2 [Compleat, NetworkBlast]
DVL1, TCP1, [this subunit], PPP2R1B, CCT6A, CCT5, CCT8, PPP2CB, PPP2R2A, PPP2CA, PPP2R2B, STRN3, PPP2R5B, PPP2R2D, PPP2R2C [Compleat, NetworkBlast]
STRN, [this subunit], PPP2R1B, PPP2CB, PPP2CA, STRN3, PPP2R5C, PPP2R5D, SLMAP, PPP2R5A, PPP2R5E, STRIP1, STRN4, PPP2R2C, STK24 [Compleat, NetworkBlast]
TCP1, [this subunit], PPP2R1B, ARL2, CCT5, PPP2CB, PPP2R2A, PPP2CA, PPP2R5C, PPP2R5D, PPP2R5A, PPP2R5E, PPP2R2D, TBCD, PPP2R2C [Compleat, NetworkBlast]
ZNF32, [this subunit], PPP2R1B, CCT4, PPP4C, PPP2CB, PPP2R2A, PPP2CA, PPP2R5C, PPP2R5D, PPP2R5A, PPP2R5E, PPP2R2D, ULK2, PPME1 [Compleat, NetworkBlast]
TCP1, [this subunit], PPP2R1B, CCT6A, CCT4, PPP4C, PPP2CB, PPP2R2A, PPP2CA, PPP2R5C, PPP2R5D, PPP2R5A, PPP2R5E, PPP2R2D, PPME1 [Compleat, NetworkBlast]
TCP1, [this subunit], PPP2R1B, CCT5, PPP2CB, PPP2R2A, PPP2CA, PPP2R5C, PPP2R5D, PPP2R5A, PPP2R5E, PPP2R2D, SRRM1, ASB7, PPP2R2C [Compleat, NetworkBlast]
DVL1, CHEK2, HSPD1, [this subunit], PPP2R1B, PPP2CB, RAC1, PPP2CA, PPP2R2B, PPP2R5C, PPP2R5D, PPP2R5A, PPP2R5B, PPP2R5E, PPP2R2C [Compleat, NetworkBlast]
CHEK2, [this subunit], PPP2R1B, CCT4, PPP4C, PPP2CB, PPP2R2A, PPP2CA, PPP2R5C, PPP2R5D, PPP2R5A, PPP2R5B, PPP2R5E, PPP2R2D, PPME1 [Compleat, NetworkBlast]
CHEK2, ALDH2, HSPD1, [this subunit], PPP2R1B, HSPE1, PPP2CB, PPP2CA, PPP2R2B, PPP2R5C, PPP2R5D, PPP2R5A, PPP2R5B, PPP2R5E, PPP2R2C [Compleat, NetworkBlast]
CHEK2, HSPD1, [this subunit], PPP2R1B, PPP2CB, PPP2R2A, PPP2CA, PPP2R2B, PPP2R5C, PPP2R5D, PPP2R5A, PPP2R5B, PPP2R5E, PPP2R2D, PPP2R2C [Compleat, NetworkBlast]
PPFIA3, FECH, [this subunit], PPP4C, PPP2CB, PPP2CA, IGBP1, FOXC1, PPFIA1, SERTAD2, PPP2R5D, CCDC6, SGO2, SGO1, IER5, ANKLE2, PPP4R1, PABIR1, FOXC2, IER2, PRR14, SERTAD4, TBCCD1, PPP2R2C, PPME1 [hu.MAP3]
PPFIA3, FECH, [this subunit], PPP2R1B, PPP4C, PPP2CB, PPP2CA, IGBP1, FOXC1, PPFIA1, SERTAD2, PPP2R5D, CCDC6, SGO2, SGO1, IER5, ANKLE2, PPP4R1, PABIR1, FOXC2, IER2, PRR14, SERTAD4, TBCCD1, PPP2R2C, PPME1 [hu.MAP3]
PTPDC1, UNG, [this subunit], PPP2R1B, NF2, PPP4C, PPP2CB, PPP2R2A, PPP2CA, IGBP1, FOXC1, PPFIA1, PPP2R5C, ZNF235, PPP2R5D, PPP2R5E, ATOSA, SGO1, PPP2R2D, CYP4X1, FBXL16, PPP4R1, CTTNBP2, PABIR1, FOXC2, PRR14, CDCA4, SERTAD4, TBCCD1, CTTNBP2NL, PPME1, PPP2R3B [hu.MAP2]
STRN, PPFIA3, MAP4K4, FECH, [this subunit], PPP2R1B, CCNG1, PPP4C, PPP2CB, PPP2CA, IGBP1, PPP2R2B, FOXC1, STRN3, PPFIA1, PPP2R5C, SERTAD2, PPP2R5D, SLMAP, PPP2R5A, PPP2R5B, CCDC6, PPP2R5E, SGO2, SGO1, IER5L, STRIP1, IER5, KNDC1, FILIP1, ANKLE2, PGCKA1, MINK1, PPP4R1, CTTNBP2, PABIR1, FOXC2, SIKE1, IER2, PDCD10, PRR14, RAB11FIP5, CDCA4, C1orf21, STRN4, SERTAD4, FGFR1OP2, TBCCD1, STK26, CTTNBP2NL, STRIP2, TRAF3IP3, PPP2R2C, MOB4, PPME1, PPP2R3B, STK24 [hu.MAP3]
FOXS1, STRN, PPFIA3, MAP4K4, FECH, IGFBP5, [this subunit], PPP2R1B, CCNG1, PPP4C, PPP2CB, PPP2R2A, PPP2CA, IGBP1, PPP2R2B, FOXC1, STRN3, PPFIA1, PPP2R5C, SERTAD2, PPP2R5D, SLMAP, PPP2R5A, PPP2R5B, CCDC6, PPP2R5E, SGO2, SGO1, IER5L, STRIP1, IER5, PPP2R2D, KNDC1, FILIP1, ANKLE2, PGCKA1, FBXL16, MINK1, PPP4R1, CTTNBP2, PABIR1, FOXC2, SIKE1, IER2, PDCD10, PRR14, RAB11FIP5, CDCA4, C1orf21, STRN4, SERTAD4, FGFR1OP2, TBCCD1, STK26, CTTNBP2NL, SERTAD1, STRIP2, TRAF3IP3, PPP2R2C, MOB4, PPME1, PPP2R3B, STK24 [hu.MAP3]
PTPDC1, STK25, FOXS1, STRN, PPFIA3, CEP43, MAP4K4, FECH, [this subunit], PPP2R1B, CCNG1, ARPP19, PPP4C, PPP2CB, PPP2R2A, PPP2CA, IGBP1, PPP2R2B, PPP2R3A, FOXC1, STRN3, PPFIA1, PPP2R5C, SERTAD2, PPP2R5D, SLMAP, PPP2R5A, PPP2R5B, CCDC6, PPP2R5E, CCNG2, ATOSA, SGO2, SGO1, IER5L, STRIP1, CEP350, IER5, PPP2R2D, ATOSB, TAOK1, FILIP1, ANKLE2, ZGRF1, PGCKA1, FBXL16, PPP4R1, SKA2, CTTNBP2, LPP, PPP2R3C, ALKBH8, PABIR1, NUDT11, INTS4, FOXC2, SIKE1, IER2, PDCD10, PRR14, RAB11FIP5, CDCA4, PRDM14, C1orf21, STRN4, DEPP1, FOXD4L1, ZBTB40, SERTAD4, INTS9, FGFR1OP2, TBCCD1, STK26, CTTNBP2NL, LIMD1, SERTAD1, ZNF580, INTS6, STRIP2, TRAF3IP3, PPP2R2C, MOB4, PPME1, PPP2R3B, STK24 [hu.MAP3]

Subunit: PPP2R1A